Organism: Yersinia pestis CO92
Source: YPES214092Cyc 21.5 (computationally predicted pathway/genome database)

Steps:
1. a 1-phosphatidyl-1D-myo-inositol 4,5-bisphosphate + H2O => a 1,2-diacyl-sn-glycerol + D-myo-inositol (1,4,5)-trisphosphate + H+ (EC 3.1.4.11)
   no enzyme is linked to this step in the database
2. a phosphatidylcholine + H2O => phosphocholine + a 1,2-diacyl-sn-glycerol + H+ (EC 3.1.4.3)
   no enzyme is linked to this step in the database
3. a phosphatidylcholine + H2O => a 2-acyl 1-lyso-phosphatidylcholine + a fatty acid + H+ (EC 3.1.1.32)
   enzyme: phospholipase A, encoded by pldA (YPO3834)
4. a phosphatidylcholine + H2O => a 1-acyl-sn-glycero-3-phosphocholine + a fatty acid + H+ (EC 3.1.1.4)
   enzyme: phospholipase A, encoded by plaA (YPO2706), pldA (YPO3834)
5. a phosphatidylcholine + H2O => a 1,2-diacyl-sn-glycerol 3-phosphate + choline + H+ (EC 3.1.4.4)
   enzyme: putative phospholipase D, encoded by YPMT1.73

Genes (3): pldA, YPO_RS14515, YPO_RS00930

This is the pathway phospholipases

Identifier: LIPASYN-PWY
Synonyms: phospholipase pathway
Pathway class: Fatty Acid and Lipids Degradation; Metabolic Clusters
Evidence: computational
